Peptidoglycan biosynthesis in Aurantimonas aggregata

Class: Cell wall biogenesis. Proteins placed by automatic annotation (unreviewed entries).

Member: D-alanine--D-alanine ligase (EC 6.3.2.4). Genes: ddl (GTW51_02405, A0A6L9MCK3)
  2 D-alanine + ATP = D-alanyl-D-alanine + ADP + phosphate + H(+) [RHEA:11224]
Member: UDP-N-acetylmuramate dehydrogenase (EC 1.3.1.98). Genes: murB (GTW51_02410, A0A6L9MCK0)
  UDP-N-acetyl-alpha-D-muramate + NADP(+) = UDP-N-acetyl-3-O-(1-carboxyvinyl)-alpha-D-glucosamine + NADPH + H(+) [RHEA:12248]
Member: glutamate racemase (EC 5.1.1.3). Genes: murI (GTW51_00560, A0A6L9MBY9)
  L-glutamate = D-glutamate [RHEA:12813]
Member: UDP-N-acetylmuramoyl-L-alanine--D-glutamate ligase (EC 6.3.2.9). Genes: murD (GTW51_02430, A0A6L9MCM8)
  UDP-N-acetyl-alpha-D-muramoyl-L-alanine + D-glutamate + ATP = UDP-N-acetyl-alpha-D-muramoyl-L-alanyl-D-glutamate + ADP + phosphate + H(+) [RHEA:16429]
Member: UDP-N-acetylglucosamine 1-carboxyvinyltransferase (EC 2.5.1.7). Genes: murA (GTW51_06280, A0A6L9MF43)
  phosphoenolpyruvate + UDP-N-acetyl-alpha-D-glucosamine = UDP-N-acetyl-3-O-(1-carboxyvinyl)-alpha-D-glucosamine + phosphate [RHEA:18681]
Member: UDP-N-acetylmuramate--L-alanine ligase (EC 6.3.2.8). Genes: murC (GTW51_02415, A0A6L9MD49)
  UDP-N-acetyl-alpha-D-muramate + L-alanine + ATP = UDP-N-acetyl-alpha-D-muramoyl-L-alanine + ADP + phosphate + H(+) [RHEA:23372]
Member: UDP-N-acetylmuramoyl-L-alanyl-D-glutamate--2,6-diaminopimelate ligase (EC 6.3.2.13). Genes: murE (GTW51_02445, A0A6L9MDD0)
  UDP-N-acetyl-alpha-D-muramoyl-L-alanyl-D-glutamate + meso-2,6-diaminopimelate + ATP = UDP-N-acetyl-alpha-D-muramoyl-L-alanyl-gamma-D-glutamyl-meso-2,6-diaminopimelate + ADP + phosphate + H(+) [RHEA:23676]
Member: peptidoglycan glycosyltransferase (EC 2.4.99.28). Genes: GTW51_07140 (A0A6L9MFV1), mtgA (GTW51_11595, A0A6L9MHN2), pbpC (GTW51_13605, A0A6L9MIV5), GTW51_13725 (A0A6L9MJ65), GTW51_18225 (A0A6L9MLT3), GTW51_21885 (A0A6L9MN79)
  [GlcNAc-(1->4)-Mur2Ac(oyl-L-Ala-gamma-D-Glu-L-Lys-D-Ala-D-Ala)](n)-di-trans,octa-cis-undecaprenyl diphosphate + beta-D-GlcNAc-(1->4)-Mur2Ac(oyl-L-Ala-gamma-D-Glu-L-Lys-D-Ala-D-Ala)-di-trans,octa-cis-undecaprenyl diphosphate = [GlcNAc-(1->4)-Mur2Ac(oyl-L-Ala-gamma-D-Glu-L-Lys-D-Ala-D-Ala)](n+1)-di-trans,octa-cis-undecaprenyl diphosphate + di-trans,octa-cis-undecaprenyl diphosphate + H(+) [RHEA:23708]
Member: UDP-N-acetylmuramoyl-tripeptide--D-alanyl-D-alanine ligase (EC 6.3.2.10). Genes: murF (GTW51_02440, A0A6L9MD20)
  D-alanyl-D-alanine + UDP-N-acetyl-alpha-D-muramoyl-L-alanyl-gamma-D-glutamyl-meso-2,6-diaminopimelate + ATP = UDP-N-acetyl-alpha-D-muramoyl-L-alanyl-gamma-D-glutamyl-meso-2,6-diaminopimeloyl-D-alanyl-D-alanine + ADP + phosphate + H(+) [RHEA:28374]
Member: phospho-N-acetylmuramoyl-pentapeptide-transferase (EC 2.7.8.13). Genes: mraY (GTW51_02435, A0A6L9MCY4)
  UDP-N-acetyl-alpha-D-muramoyl-L-alanyl-gamma-D-glutamyl-meso-2,6-diaminopimeloyl-D-alanyl-D-alanine + di-trans,octa-cis-undecaprenyl phosphate = di-trans,octa-cis-undecaprenyl diphospho-N-acetyl-alpha-D-muramoyl-L-alanyl-D-glutamyl-meso-2,6-diaminopimeloyl-D-alanyl-D-alanine + UMP [RHEA:28386]
Member: undecaprenyldiphospho-muramoylpentapeptide beta-N-acetylglucosaminyltransferase (EC 2.4.1.227). Genes: murG (GTW51_02420, A0A6L9MCP7)
  di-trans,octa-cis-undecaprenyl diphospho-N-acetyl-alpha-D-muramoyl-L-alanyl-D-glutamyl-meso-2,6-diaminopimeloyl-D-alanyl-D-alanine + UDP-N-acetyl-alpha-D-glucosamine = di-trans,octa-cis-undecaprenyl diphospho-[N-acetyl-alpha-D-glucosaminyl-(1->4)]-N-acetyl-alpha-D-muramoyl-L-alanyl-D-glutamyl-meso-2,6-diaminopimeloyl-D-alanyl-D-alanine + UDP + H(+) [RHEA:31227]
Other members. Genes: GTW51_01210 (A0A6L9MCT5), GTW51_03270 (A0A6L9MDK4), GTW51_04000 (A0A6L9MDX6), GTW51_03700 (A0A6L9MDZ1), GTW51_05215 (A0A6L9ME46), GTW51_05220 (A0A6L9MEU3), GTW51_07045 (A0A6L9MF19), murJ (GTW51_06780, A0A6L9MFG3), GTW51_08485 (A0A6L9MG11), GTW51_08980 (A0A6L9MGA1), GTW51_08985 (A0A6L9MGM6), GTW51_09525 (A0A6L9MHA1), GTW51_12385 (A0A6L9MI58), GTW51_12085 (A0A6L9MIB0), GTW51_17920 (A0A6L9ML70), GTW51_18350 (A0A6L9MLE8), GTW51_18400 (A0A6L9MLG1), GTW51_18530 (A0A6L9MLH4), GTW51_18395 (A0A6L9MLV6), GTW51_22025 (A0A6L9MN13)
